One subsystem of Path2Models BMID000000142200, a genome-scale metabolic model of Amphimedon queenslandica: 21 reactions and 12 genes.
The model assigns no subsystems; reactions are grouped by the KEGG pathway of their KEGG reaction, so a group may be only a fragment of its pathway. Arrows are two-way because the pipeline did not curate directions.

reaction | equation | compartment | EC | gene rule | PMID
5,10-Methylenetetrahydrofolate:dUMP C-methyltransferase | (6R)-5,10-methylenetetrahydrofolate + dUMP ⇌ dTMP + dihydrofolate(2-) | intracellular | 2.1.1.45 | LOC100639818 | -
5,10-Methylenetetrahydrofolate:glycine hydroxymethyltransferase | (6R)-5,10-methylenetetrahydrofolate + H2O + glycine ⇌ L-serine + (6S)-5,6,7,8-tetrahydrofolate | intracellular | 2.1.2.1 | LOC100632545 or LOC100639980 | -
10-Formyltetrahydrofolate:5'-phosphoribosylglycinamide formyltransferase | H(+) + N(2)-formyl-N(1)-(5-phospho-D-ribosyl)glycinamide(2-) + (6S)-5,6,7,8-tetrahydrofolate ⇌ 10-formyltetrahydrofolate(2-) + N(1)-(5-phospho-D-ribosyl)glycinamide(1-) | intracellular | 2.1.2.2 | 100632260 or LOC100634307 | -
5,10-Methenyltetrahydrofolate 5-hydrolase (decyclizing) | H2O + (6R)-5,10-methenyltetrahydrofolate ⇌ H(+) + 10-formyltetrahydrofolate(2-) | intracellular | 3.5.4.9, 6.3.4.3 | LOC100634307 or LOC100640189 | -
10-formyltetrahydrofolate:NADP+ oxidoreductase | H2O + 10-formyltetrahydrofolate(2-) + NADP(+) ⇌ H(+) + CO(2) + NADPH + (6S)-5,6,7,8-tetrahydrofolate | intracellular | 1.5.1.6 | LOC100636359 | -
S-aminomethyldihydrolipoylprotein:(6S)-tetrahydrofolate aminomethyltransferase (ammonia-forming) | NH4(+) + dihydrolipoylprotein + (6R)-5,10-methylenetetrahydrofolate ⇌ (6S)-5,6,7,8-tetrahydrofolate + S(8)-aminomethyldihydrolipoylprotein | intracellular | 2.1.2.10 | LOC100639980 or LOC100632545 | -
5-Methyltetrahydrofolate:L-homocysteine S-methyltransferase | L-methionine zwitterion + (6S)-5,6,7,8-tetrahydrofolate ⇌ homocysteine zwitterion + 5-methyltetrahydrofolate(2-) | intracellular | 2.1.1.13, 2.1.1.14 | LOC100642068 or LOC100638667 | -
5-methyltetrahydrofolate:NADP+ oxidoreductase | H(+) + (6R)-5,10-methylenetetrahydrofolate + NADPH ⇌ 5-methyltetrahydrofolate(2-) + NADP(+) | intracellular | 1.5.1.20, 1.7.99.5 | LOC100636961 | -
5-methyltetrahydrofolate:NAD+ oxidoreductase | H(+) + NADH(2-) + (6R)-5,10-methylenetetrahydrofolate ⇌ 5-methyltetrahydrofolate(2-) + NAD(+) | intracellular | 1.5.1.20 | LOC100636961 | -
5-methyltetrahydrofolate:ferredoxin oxidoreductase | 2 H(+) + 2 reduced ferredoxin + (6R)-5,10-methylenetetrahydrofolate ⇌ 2 oxidized ferredoxin + 5-methyltetrahydrofolate(2-) | intracellular | 1.5.7.1 | LOC100636961 | -
5,10-methylenetetrahydrofolate:NAD+ oxidoreductase | (6R)-5,10-methylenetetrahydrofolate + NAD(+) ⇌ NADH(2-) + (6R)-5,10-methenyltetrahydrofolate | intracellular | 1.5.1.15, 1.5.1.5 | LOC100640189 or LOC100634307 | -
R04326 | H2O + N(1)-(5-phospho-D-ribosyl)glycinamide(1-) + (6R)-5,10-methenyltetrahydrofolate ⇌ 2 H(+) + N(2)-formyl-N(1)-(5-phospho-D-ribosyl)glycinamide(2-) + (6S)-5,6,7,8-tetrahydrofolate | intracellular | 2.1.2.2 | 100632260 | -
5-Formiminotetrahydrofolate:L-glutamate N-formiminotransferase | L-glutamate + 5-formimidoyltetrahydrofolate(2-) ⇌ N-formimidoyl-L-glutamate(1-) + (6S)-5,6,7,8-tetrahydrofolate | intracellular | 2.1.2.5, 4.3.1.4 | LOC100642146 | -
5-Formyltetrahydrofolate:L-glutamate N-formiminotransferase | H(+) + N-formyl-L-glutamate(2-) + (6S)-5,6,7,8-tetrahydrofolate ⇌ L-glutamate + 5-Formyltetrahydrofolate | intracellular | 2.1.2.5 | LOC100642146 | -
5-Formyltetrahydrofolate cyclo-ligase (ADP-forming) | H(+) + ATP + 5-Formyltetrahydrofolate ⇌ H(+) + (6R)-5,10-methenyltetrahydrofolate + ADP + phosphate | intracellular | 6.3.3.2 | LOC100640115 | -
5-Formiminotetrahydrofolate ammonia-lyase (cyclizing) | 2 H(+) + 5-formimidoyltetrahydrofolate(2-) ⇌ NH4(+) + (6R)-5,10-methenyltetrahydrofolate | intracellular | 4.3.1.4 | LOC100642146 | -
5,10-methylenetetrahydrofolate:NADP+ oxidoreductase | (6R)-5,10-methylenetetrahydrofolate + NADP(+) ⇌ (6R)-5,10-methenyltetrahydrofolate + NADPH | intracellular | 1.5.1.5 | LOC100634307 or LOC100640189 | -
S-Aminomethyldihydrolipoylprotein:(6S)-tetrahydrofolate aminomethyltransferase (ammonia-forming) | H2O + (6R)-5,10-methenyltetrahydrofolate ⇌ H(+) + 5-Formyltetrahydrofolate | intracellular | 2.1.2.10 | LOC100639980 | -
Formate:tetrahydrofolate ligase (ADP-forming) | ATP + formate + (6S)-5,6,7,8-tetrahydrofolate ⇌ 10-formyltetrahydrofolate(2-) + ADP + phosphate | intracellular | 3.5.4.9, 6.3.4.3 | LOC100634307 or 100632260 | -
10-Formyltetrahydrofolate:5'-phosphoribosyl-5-amino-4-imidazolecarboxamide formyltransferase | 10-formyltetrahydrofolate(2-) + 5-amino-1-(5-phospho-D-ribosyl)imidazole-4-carboxamide(2-) ⇌ 5-formamido-1-(5-phospho-D-ribosyl)imidazole-4-carboxamide(2-) + (6S)-5,6,7,8-tetrahydrofolate | intracellular | 2.1.2.3 | 100632260 or LOC100634307 | -
5,10-Methylenetetrahydrofolate:D-alanine 2-hydroxymethyltransferase | D-alanine zwitterion + (6R)-5,10-methylenetetrahydrofolate + H2O ⇌ 2-methylserine zwitterion + (6S)-5,6,7,8-tetrahydrofolate | intracellular | 2.1.2.7 | LOC100632545 or LOC100639980 | -

Genes: 100632260, LOC100634307, LOC100639818, LOC100632545, LOC100639980, LOC100642068, LOC100638667, LOC100642146, LOC100640189, LOC100636961, LOC100640115, LOC100636359

Subsystem: One carbon pool by folate